L-tyrosine biosynthesis in Actinomadura chibensis

Class: Amino-acid biosynthesis. Proteins placed by automatic annotation (unreviewed entries).

Sub-pathway: (4-hydroxyphenyl)pyruvate from prephenate (NAD(+) route)
Step 1 of 1: prephenate dehydrogenase (EC 1.3.1.12). Genes: FXF69_21770 (A0A5D0NKP1)
  prephenate + NAD(+) = 3-(4-hydroxyphenyl)pyruvate + CO2 + NADH [RHEA:13869]
